Organism: Ruthenibacterium lactatiformans, genome GCF_900683755.1 (Clostridia); 11 of 21 orthologous groups of one pathway present.

- TufA, Translation elongation factor EF-Tu, a GTPase (COG0050): E4L75_RS13475 (WP_009323179.1, 400 aa)
- Pth, Peptidyl-tRNA hydrolase (COG0193; EC 3.1.1.29): E4L75_RS15735 (WP_117472453.1, 195 aa)
- PrfA, Protein chain release factor RF1 (COG0216): E4L75_RS09780 (WP_134110171.1, 358 aa)
- Efp, Translation elongation factor P (EF-P)/translation initiation factor 5A (eIF-5A) (COG0231): E4L75_RS06560 (WP_009322496.1, 185 aa)
- Tsf, Translation elongation factor EF-Ts (COG0264): E4L75_RS12880 (WP_055080946.1, 306 aa)
- InfC, Translation initiation factor IF-3 (COG0290): E4L75_RS06450 (WP_040909792.1, 168 aa)
- InfA, Translation initiation factor IF-1 (COG0361): E4L75_RS05740 (WP_009322260.1, 72 aa)
- FusA, Translation elongation factor EF-G, a GTPase (COG0480): E4L75_RS02270 (WP_134107087.1, 658 aa), E4L75_RS04775 (WP_009322097.1, 692 aa), E4L75_RS13480 (WP_009323180.1, 708 aa)
- InfB, Translation initiation factor IF-2, a GTPase (COG0532): E4L75_RS19990 (WP_009323877.1, 777 aa)
- PrfB, Protein chain release factor PrfB (COG1186): E4L75_RS15375 (WP_123157758.1, 370 aa)
- PrfC, Peptide chain release factor RF-3 (COG4108): E4L75_RS19755 (WP_009323976.1, 529 aa)
Not found in this genome: SUI1 (COG0023), SUI2 (COG1093), GCD2 (COG1184), eRF1 (COG1503), GCD7 (COG1601), TIF6 (COG1976), EFB1 (COG2092), SelB (COG3276), TEF1 (COG5256), GCD11 (COG5257)

Pathway or system: Translation factors.
